Pathway: Carotenoid biosynthesis - Brachybacterium vulturis
KEGG pathway brz00906
Organism: Brachybacterium vulturis (Prokaryotes > Bacteria > Actinomycetota > Brachybacterium)
The steps and any description are KEGG's general ones. This genome's genes are matched to them by orthology.
Only part of this genome's gene assignments is listed here.
Class: Metabolism > Metabolism of terpenoids and polyketides

## Reactions
- Geranylgeranyl diphosphate => Prephytoene diphosphate. 2 Geranylgeranyl diphosphate <=> Diphosphate + Prephytoene diphosphate (R02065, EC 2.5.1.32). Catalysed by 15-cis-phytoene synthase: CFK38_00505.
- Prephytoene diphosphate => 15-cis-Phytoene. Prephytoene diphosphate <=> Diphosphate + 15-cis-Phytoene (R04218, EC 2.5.1.32). Catalysed by 15-cis-phytoene synthase: CFK38_00505.
- Prephytoene diphosphate => 15-cis-Phytoene. Prephytoene diphosphate <=> all-trans-Phytoene + Diphosphate (R07270, EC 2.5.1.32). Catalysed by 15-cis-phytoene synthase: CFK38_00505.
